Pathway: Methane metabolism - Streptomyces drozdowiczii
KEGG pathway sdrz00680
Organism: Streptomyces drozdowiczii (Prokaryotes > Bacteria > Actinomycetota > Streptomyces)
Projected from a reference pathway through KEGG orthologs, so not all of it need apply to this organism.
Class: Metabolism > Energy metabolism

[Serine biosynthesis, glycerate-3P => serine (module M00020, complete in this genome)]
(1) 3-Phospho-D-glycerate => 3-Phosphonooxypyruvate. 3-Phospho-D-glycerate + NAD+ <=> 3-Phosphonooxypyruvate + NADH + H+ (R01513, EC 1.1.1.95). Catalysed by D-3-phosphoglycerate dehydrogenase / 2-oxoglutarate reductase: serA (NEH16_09020).
(2) 3-Phosphonooxypyruvate => O-Phospho-L-serine. O-Phospho-L-serine + 2-Oxoglutarate <=> 3-Phosphonooxypyruvate + L-Glutamate (R04173, EC 2.6.1.52). Catalysed by phosphoserine aminotransferase: serC (NEH16_13745).
(3) O-Phospho-L-serine => L-Serine. O-Phospho-L-serine + H2O <=> L-Serine + Orthophosphate (R00582, EC 3.1.3.3). Catalysed by phosphoserine phosphatase: serB (NEH16_25065).

[F420 biosynthesis, archaea (module M00378, partly present)]
(1) 5-Amino-6-(1-D-ribitylamino)uracil => 5-Amino-5-(4-hydroxybenzyl)-6-(D-ribitylimino)-5,6-dihydrouracil. 5-Amino-6-(1-D-ribitylamino)uracil + L-Tyrosine + S-Adenosyl-L-methionine <=> 5-Amino-5-(4-hydroxybenzyl)-6-(D-ribitylimino)-5,6-dihydrouracil + Iminoglycine + L-Methionine + 5'-Deoxyadenosine (R12161, EC 2.5.1.147). Catalysed by FO synthase: NEH16_18230.
(2) 5-Amino-5-(4-hydroxybenzyl)-6-(D-ribitylimino)-5,6-dihydrouracil => 7,8-Didemethyl-8-hydroxy-5-deazariboflavin. 5-Amino-5-(4-hydroxybenzyl)-6-(D-ribitylimino)-5,6-dihydrouracil + S-Adenosyl-L-methionine <=> 7,8-Didemethyl-8-hydroxy-5-deazariboflavin + Ammonia + L-Methionine + 5'-Deoxyadenosine (R12162, EC 4.3.1.32). Catalysed by FO synthase: NEH16_18230.
(3) New starting compound: (2S)-2-Phospholactate => (2S)-Lactyl-2-diphospho-5'-guanosine. (2S)-2-Phospholactate + GTP <=> (2S)-Lactyl-2-diphospho-5'-guanosine + Diphosphate (R09397, EC 2.7.7.68). Catalysed by 2-phospho-L-lactate/phosphoenolpyruvate guanylyltransferase: cofC (NEH16_08670).
(4) (2S)-Lactyl-2-diphospho-5'-guanosine + 7,8-Didemethyl-8-hydroxy-5-deazariboflavin => Coenzyme F420-0. 7,8-Didemethyl-8-hydroxy-5-deazariboflavin + (2S)-Lactyl-2-diphospho-5'-guanosine <=> Coenzyme F420-0 + GMP (R09398, EC 2.7.8.28). Catalysed by LPPG:FO 2-phospho-L-lactate transferase: cofD (NEH16_19515).
(5) Coenzyme F420-0 => Coenzyme F420-1. Coenzyme F420-0 + GTP + L-Glutamate <=> Coenzyme F420-1 + GDP + Orthophosphate (R09399, EC 6.3.2.31). Catalysed by dehydro coenzyme F420 reductase / coenzyme F420-0:L-glutamate ligase / coenzyme F420-1:gamma-L-glutamate ligase: NEH16_19510.
(6) Coenzyme F420-1 => Coenzyme F420. Coenzyme F420-1 + GTP + L-Glutamate <=> Coenzyme F420 + GDP + Orthophosphate (R09400, EC 6.3.2.34). Catalysed by dehydro coenzyme F420 reductase / coenzyme F420-0:L-glutamate ligase / coenzyme F420-1:gamma-L-glutamate ligase: NEH16_19510.

[Formaldehyde assimilation, ribulose monophosphate pathway (module M00345, partly present)]
(1) D-Ribulose 5-phosphate + Formaldehyde => D-arabino-Hex-3-ulose 6-phosphate. Reaction R05338. No gene is listed for this step.
(2) D-arabino-Hex-3-ulose 6-phosphate => D-Fructose 6-phosphate. Reaction R05339. No gene is listed for this step.
(3) D-Fructose 6-phosphate => D-Fructose 1,6-bisphosphate. ATP + D-Fructose 6-phosphate <=> ADP + D-Fructose 1,6-bisphosphate (R00756, EC 2.7.1.11). Catalysed by ATP-dependent phosphofructokinase / diphosphate-dependent phosphofructokinase: NEH16_09365, NEH16_27795.
(4) D-Fructose 1,6-bisphosphate <=> D-Glyceraldehyde 3-phosphate. D-Fructose 1,6-bisphosphate <=> Glycerone phosphate + D-Glyceraldehyde 3-phosphate (R01068, EC 4.1.2.13). Catalysed by fructose-bisphosphate aldolase, class II: NEH16_14285, fbaA (NEH16_16850).

[Further reactions]
  Glycine => L-Serine. 5,10-Methylenetetrahydrofolate + Glycine + H2O <=> Tetrahydrofolate + L-Serine (R00945, EC 2.1.2.1). Catalysed by glycine hydroxymethyltransferase: NEH16_09220, NEH16_09750.
  2-Phospho-D-glycerate <=> Phosphoenolpyruvate. 2-Phospho-D-glycerate <=> Phosphoenolpyruvate + H2O (R00658, EC 4.2.1.11). Catalysed by enolase 1/2/3: eno (NEH16_16275), eno (NEH16_19155).
  Phosphoenolpyruvate => Oxaloacetate. Orthophosphate + Oxaloacetate <=> H2O + Phosphoenolpyruvate + CO2 (R00345, EC 4.1.1.31). Catalysed by phosphoenolpyruvate carboxylase: ppc (NEH16_18965).
  Oxaloacetate => (S)-Malate. (S)-Malate + NAD+ <=> Oxaloacetate + NADH + H+ (R00342, EC 1.1.1.37). Catalysed by malate dehydrogenase: NEH16_12065.
  Acetate <=> Acetyl phosphate. ATP + Acetate <=> ADP + Acetyl phosphate (R00315, EC 2.7.2.1). Catalysed by acetate kinase: NEH16_09375.
  Acetyl phosphate <=> Acetyl-CoA. Acetyl-CoA + Orthophosphate <=> CoA + Acetyl phosphate (R00230, EC 2.3.1.8). Catalysed by phosphate acetyltransferase: pta (NEH16_09370).
  Acetate <=> Acetyl-CoA. ATP + Acetate + CoA <=> AMP + Diphosphate + Acetyl-CoA (R00235, EC 6.2.1.1). Catalysed by acetyl-CoA synthetase: NEH16_05110, acs (NEH16_17120).
  D-Glyceraldehyde 3-phosphate => (5-Formylfuran-3-yl)methyl phosphate. (5-Formylfuran-3-yl)methyl phosphate + Orthophosphate + 2 H2O <=> 2 D-Glyceraldehyde 3-phosphate (R10935, EC 4.2.3.153). Catalysed by (5-formylfuran-3-yl)methyl phosphate synthase: NEH16_29880.
  (2R)-O-Phospho-3-sulfolactate => (2R)-3-Sulfolactate. (2R)-O-Phospho-3-sulfolactate + H2O <=> (2R)-3-Sulfolactate + Orthophosphate (R05789, EC 3.1.3.71). Catalysed by 2-phosphosulfolactate phosphatase: NEH16_27820.
  (2R)-3-Sulfolactate => 3-Sulfopyruvate. (2R)-3-Sulfolactate + NAD+ <=> 3-Sulfopyruvate + NADH + H+ (R07136, EC 1.1.1.37). Catalysed by malate dehydrogenase: NEH16_12065.
  D-Fructose 1,6-bisphosphate => D-Fructose 6-phosphate. D-Fructose 1,6-bisphosphate + H2O <=> D-Fructose 6-phosphate + Orthophosphate (R00762, EC 3.1.3.11). Catalysed by fructose-1,6-bisphosphatase II: glpX (NEH16_11145).
  L-Serine => 5,10-Methylenetetrahydromethanopterin. L-Serine + 5,6,7,8-Tetrahydromethanopterin <=> 5,10-Methylenetetrahydromethanopterin + Glycine + H2O (R09099, EC 2.1.2.1). Catalysed by glycine hydroxymethyltransferase: NEH16_09220, NEH16_09750.
  2-Phospho-D-glycerate <=> 3-Phospho-D-glycerate (R01518, EC 5.4.2.11). Catalysed by 2,3-bisphosphoglycerate-dependent phosphoglycerate mutase: NEH16_14460.
  Phosphoenolpyruvate => Enolpyruvoyl-2-diphospho-5'-guanosine. Phosphoenolpyruvate + GTP <=> Enolpyruvoyl-2-diphospho-5'-guanosine + Diphosphate (R12646, EC 2.7.7.105). Catalysed by 2-phospho-L-lactate/phosphoenolpyruvate guanylyltransferase: cofC.
  Enolpyruvoyl-2-diphospho-5'-guanosine + 7,8-Didemethyl-8-hydroxy-5-deazariboflavin => Dehydro coenzyme F420-0. Enolpyruvoyl-2-diphospho-5'-guanosine + 7,8-Didemethyl-8-hydroxy-5-deazariboflavin <=> GMP + Dehydro coenzyme F420-0 (R12648, EC 2.7.8.28). Catalysed by LPPG:FO 2-phospho-L-lactate transferase: cofD.
  Dehydro coenzyme F420-0 => Coenzyme F420-0. Coenzyme F420-0 + FMN <=> Dehydro coenzyme F420-0 + Reduced FMN (R12720, EC 1.3.8.17). Catalysed by dehydro coenzyme F420 reductase / coenzyme F420-0:L-glutamate ligase / coenzyme F420-1:gamma-L-glutamate ligase: NEH16_19510.
  S-(Hydroxymethyl)glutathione => S-Formylglutathione. S-(Hydroxymethyl)glutathione + NAD+ <=> S-Formylglutathione + NADH + H+ (R06983, EC 1.1.1.284). Catalysed by S-(hydroxymethyl)glutathione dehydrogenase / alcohol dehydrogenase: NEH16_25485.

[Modules complete in this genome]
  Serine biosynthesis, glycerate-3P => serine (M00020)
